Organism: Crenobacter caeni. Proteins placed by automatic annotation (unreviewed entries).

Member: thymidylate synthase (EC 2.1.1.45). Genes: thyA (GZH52_05020, A0A6B2KPL0)
  dUMP + (6R)-5,10-methylene-5,6,7,8-tetrahydrofolate = 7,8-dihydrofolate + dTMP [RHEA:12104]

Pathway: dTTP biosynthesis (pyrimidine metabolism) in Crenobacter caeni.
